Regulon: LPERR10G07370 targets
Species: Leersia perrieri
Database: PlantRegMap
Method: promoter scan with the factor's binding motif, no further support

Genes with the motif in their promoter (865):
LPERR03G34520, LPERR05G07740, LPERR03G31270, LPERR09G11800, LPERR01G13530, LPERR04G20440, LPERR08G15460, LPERR07G21070, LPERR02G01780, LPERR11G10330, LPERR09G05450, LPERR10G02440, LPERR11G17760, LPERR08G15070, LPERR01G07350, EPlLPEG00000001374, LPERR11G03380, LPERR03G19430, LPERR03G09580, LPERR02G25410, LPERR07G15500, LPERR03G08060, LPERR06G03310, LPERR04G10890, LPERR07G17520,
EPlLPEG00000000023, LPERR01G10610, LPERR12G09050, LPERR06G17150, LPERR01G19600, LPERR01G07360, LPERR02G13420, LPERR04G10600, LPERR02G21480, LPERR05G15250, LPERR03G31220, LPERR01G27710, LPERR06G03370, EPlLPEG00000001718, LPERR10G04010, LPERR06G01030, LPERR02G06220, LPERR04G04980, LPERR11G02640, LPERR08G15260, LPERR01G36110, LPERR07G09630, LPERR09G14570, LPERR02G10010, LPERR06G08350,
LPERR02G15550, LPERR03G00750, LPERR03G06090, LPERR02G10690, EPlLPEG00000000807, LPERR05G22480, LPERR04G15170, LPERR05G12350, LPERR03G01860, LPERR12G03880, LPERR08G15230, LPERR10G07340, EPlLPEG00000000233, EPlLPEG00000000991, LPERR07G12340, LPERR03G29390, LPERR08G02900, LPERR05G02580, LPERR10G00210, LPERR07G20380, LPERR12G05040, LPERR08G15520, LPERR03G14710, LPERR08G20030, LPERR11G05480,
LPERR02G27890, LPERR01G17460, LPERR03G01530, LPERR11G03180, EPlLPEG00000000692, LPERR01G00330, LPERR05G13490, LPERR07G21590, LPERR05G01050, LPERR08G17940, LPERR01G01990, LPERR02G24540, LPERR08G19690, LPERR07G12400, LPERR01G04820, LPERR09G11810, LPERR03G10780, LPERR02G01220, EPlLPEG00000001294, LPERR05G09530, LPERR06G09200, LPERR06G16480, LPERR09G13310, LPERR01G10940, LPERR05G14430,
LPERR01G01440, LPERR03G09450, LPERR02G28440, LPERR03G12940, LPERR05G19520, LPERR03G08110, LPERR04G06480, LPERR04G22340, LPERR02G22330, LPERR07G04810, LPERR06G15400, LPERR06G10810, LPERR03G07840, LPERR07G00060, LPERR06G00150, LPERR04G16610, LPERR07G23650, LPERR03G01820, LPERR06G07790, LPERR08G16270, LPERR04G26390, LPERR10G07950, LPERR11G18200, LPERR04G10210, LPERR03G00050,
LPERR02G19090, LPERR08G05260, LPERR06G12320, LPERR02G23530, LPERR05G18130, LPERR06G16040, LPERR01G33240, LPERR01G02000, LPERR03G10140, LPERR08G13060, LPERR01G10520, LPERR01G39920, LPERR03G24160, LPERR04G14870, LPERR05G09080, LPERR02G01190, LPERR07G11250, LPERR12G03360, LPERR06G03180, LPERR05G10400, LPERR12G11910, LPERR04G10240, LPERR03G34780, LPERR03G34790, LPERR04G22800,
LPERR11G19980, LPERR12G06990, LPERR08G20390, LPERR05G19910, LPERR04G09740, LPERR08G16250, LPERR04G21710, LPERR03G32080, EPlLPEG00000001861, LPERR01G25100, LPERR07G16420, LPERR01G21160, LPERR02G26290, LPERR08G01450, LPERR05G19440, LPERR01G05120, LPERR06G14380, LPERR03G00420, LPERR06G12310, LPERR06G10600, LPERR08G03150, LPERR03G01620, LPERR02G01420, LPERR01G06170, LPERR09G06670,
LPERR08G05770, LPERR08G16660, LPERR08G00840, LPERR06G12160, LPERR06G00810, LPERR02G18830, LPERR01G29690, LPERR06G15750, LPERR09G04500, LPERR09G15660, LPERR03G08390, LPERR01G34070, LPERR03G28330, LPERR07G15920, LPERR04G06930, LPERR04G03850, LPERR02G04100, LPERR11G06510, LPERR03G13280, LPERR11G02050, LPERR01G17960, LPERR06G09080, LPERR02G03040, LPERR07G03020, LPERR03G06010,
LPERR03G16070, LPERR06G07690, LPERR03G00560, LPERR05G08240, LPERR01G38890, EPlLPEG00000000053, LPERR10G07390, LPERR04G25500, LPERR02G15080, LPERR08G09590, EPlLPEG00000001855, LPERR01G27090, LPERR08G15170, LPERR01G24210, LPERR11G02160, LPERR07G06030, LPERR01G02790, LPERR05G13220, LPERR01G16610, LPERR05G06410, LPERR04G03900, EPlLPEG00000001645, LPERR05G04510, LPERR01G08180, LPERR06G19300,
LPERR05G19430, LPERR05G06040, LPERR04G06440, LPERR12G15890, LPERR03G28250, LPERR02G25110, LPERR03G26460, LPERR03G04380, LPERR02G16960, LPERR06G20390, LPERR03G24480, LPERR07G04990, LPERR10G01480, LPERR03G13220, LPERR11G10560, LPERR01G08760, LPERR04G05380, LPERR09G10670, LPERR05G01370, LPERR04G00700, LPERR07G00040, LPERR04G12770, LPERR08G02760, LPERR03G15250, LPERR08G09430,
LPERR10G12380, LPERR07G08040, LPERR04G10200, LPERR05G16370, LPERR02G26200, LPERR04G17980, LPERR07G06690, EPlLPEG00000001627, LPERR01G27050, LPERR03G13290, LPERR08G17960, LPERR09G06260, LPERR02G01400, LPERR09G15530, EPlLPEG00000001471, LPERR03G14000, LPERR09G03620, LPERR03G33400, LPERR05G15040, LPERR03G24100, LPERR01G30400, LPERR03G13020, LPERR04G10510, LPERR04G04740, LPERR01G34680,
LPERR08G00100, EPlLPEG00000001480, LPERR10G01710, LPERR10G14770, LPERR04G05390, LPERR04G20850, LPERR01G00100, LPERR03G33120, LPERR01G15890, LPERR12G03430, LPERR07G15680, LPERR09G13500, EPlLPEG00000001242, LPERR06G02350, LPERR06G12830, LPERR08G02980, LPERR09G12180, EPlLPEG00000001545, LPERR03G34930, LPERR10G00750, LPERR10G09820, LPERR04G01570, LPERR03G02220, LPERR01G35220, LPERR12G14850,
LPERR10G00910, LPERR02G02910, EPlLPEG00000000379, LPERR11G11930, LPERR05G03290, EPlLPEG00000001109, LPERR04G03810, LPERR03G27150, LPERR03G25730, LPERR11G10710, LPERR02G27290, LPERR04G11110, LPERR08G04980, LPERR03G31920, LPERR06G00350, LPERR03G30520, LPERR05G03790, LPERR03G32140, LPERR04G22720, LPERR01G03740, LPERR04G20230, LPERR05G06510, LPERR02G22870, LPERR05G23580, LPERR10G10920,
LPERR05G16100, LPERR04G21820, LPERR04G06130, LPERR05G10820, LPERR08G19370, LPERR03G09950, LPERR08G18410, LPERR01G28940, EPlLPEG00000001283, LPERR07G21700, LPERR02G12510, LPERR08G17620, LPERR12G01480, LPERR02G15690, LPERR05G10730, LPERR02G11890, LPERR05G05080, LPERR04G20840, EPlLPEG00000001396, LPERR07G24040, LPERR10G14850, LPERR07G20040, LPERR03G17860, LPERR10G11040, LPERR05G16240,
LPERR02G01060, LPERR03G22180, LPERR10G04710, LPERR11G10780, LPERR10G05030, LPERR09G03470, LPERR12G08980, LPERR07G14250, LPERR12G16170, LPERR11G18240, LPERR01G20080, LPERR05G15760, LPERR05G17580, LPERR04G14970, LPERR09G09530, EPlLPEG00000001960, LPERR02G23180, LPERR02G31400, LPERR11G10650, LPERR11G18520, LPERR04G25800, LPERR05G01810, EPlLPEG00000001470, LPERR04G02760, LPERR03G15500,
LPERR10G15370, LPERR06G13230, EPlLPEG00000000677, LPERR05G08500, LPERR04G04120, LPERR10G06290, LPERR06G10550, EPlLPEG00000000803, LPERR04G18720, LPERR07G17930, LPERR02G23280, LPERR06G03700, LPERR08G19850, LPERR02G11740, LPERR11G17090, LPERR04G20640, LPERR10G09400, LPERR04G03140, LPERR04G23970, LPERR06G14920, LPERR05G09670, LPERR11G00350, LPERR10G00110, LPERR07G02880, LPERR08G02830,
LPERR12G11880, LPERR06G11840, LPERR04G21130, LPERR02G28830, LPERR05G20290, LPERR04G19990, LPERR05G19400, LPERR07G18320, LPERR03G00740, LPERR01G29760, LPERR01G34760, LPERR05G09930, LPERR12G06140, LPERR06G21860, LPERR06G21110, LPERR02G05740, LPERR01G16090, EPlLPEG00000001441, LPERR02G15930, LPERR07G14000, LPERR03G07250, EPlLPEG00000000132, LPERR09G05040, LPERR03G09120, LPERR06G08830,
LPERR06G18490, LPERR06G16230, LPERR10G09250, LPERR11G19930, LPERR03G32040, LPERR01G20930, LPERR03G23080, EPlLPEG00000001202, LPERR02G23010, LPERR02G23540, LPERR04G04240, LPERR02G16480, EPlLPEG00000001451, LPERR07G19590, LPERR11G17110, EPlLPEG00000000629, LPERR03G14940, LPERR12G05560, LPERR07G12750, LPERR09G10740, LPERR11G13720, LPERR12G05550, LPERR08G13410, LPERR08G19200, LPERR10G14760,
LPERR11G04860, LPERR07G06450, LPERR06G16700, LPERR11G16020, LPERR06G22390, LPERR01G05710, LPERR02G21550, LPERR10G04330, LPERR10G14120, LPERR07G17040, LPERR02G04020, LPERR04G14730, LPERR01G35840, LPERR08G20360, LPERR03G35510, LPERR01G24410, LPERR01G06580, LPERR06G08620, EPlLPEG00000000019, LPERR01G15120, LPERR08G08560, EPlLPEG00000000056, LPERR11G03360, LPERR04G20940, LPERR07G01060,
LPERR03G31300, LPERR05G03660, LPERR06G18560, LPERR08G09640, LPERR05G13600, LPERR01G37020, LPERR01G20940, LPERR05G21040, LPERR07G16260, LPERR06G10240, EPlLPEG00000001415, LPERR05G01170, LPERR04G12910, LPERR10G02620, LPERR05G23740, LPERR04G03670, LPERR01G38060, LPERR09G08040, LPERR12G01530, LPERR12G16960, LPERR01G20690, LPERR05G22570, LPERR04G11060, LPERR03G28210, LPERR02G30410,
LPERR05G16620, LPERR02G17400, LPERR12G03400, LPERR04G20050, LPERR01G31780, LPERR06G05010, LPERR09G12910, LPERR02G24860, LPERR05G09580, LPERR09G09790, LPERR09G02180, LPERR07G16160, LPERR11G20050, LPERR01G24620, LPERR06G03340, LPERR05G03720, LPERR03G33910, LPERR04G14880, LPERR06G06180, LPERR02G00660, LPERR01G33010, LPERR11G01670, LPERR11G15140, LPERR01G21720, LPERR02G07680,
LPERR12G09120, EPlLPEG00000000083, LPERR01G20070, LPERR06G17450, EPlLPEG00000001450, LPERR03G21800, LPERR01G04880, LPERR08G16140, LPERR08G04970, LPERR11G15310, LPERR04G05500, LPERR03G03800, LPERR10G10830, LPERR05G18610, LPERR01G07160, LPERR07G21080, LPERR12G14100, LPERR05G17460, LPERR03G07600, LPERR11G13710, LPERR04G12930, LPERR08G00500, LPERR08G08750, LPERR06G11780, LPERR09G07610,
LPERR07G09790, LPERR03G28270, LPERR11G11870, LPERR01G24710, LPERR02G21850, LPERR07G19980, LPERR06G10480, LPERR03G19830, LPERR03G03450, EPlLPEG00000001711, LPERR07G05450, EPlLPEG00000001516, LPERR06G09780, LPERR04G17860, LPERR11G04980, LPERR04G23660, LPERR06G02870, LPERR03G17240, LPERR04G00880, LPERR03G21560, LPERR11G11790, LPERR09G15960, LPERR09G05100, LPERR04G23960, LPERR03G15490,
LPERR11G02700, LPERR07G08570, LPERR09G06710, LPERR03G05960, LPERR02G14880, LPERR03G15360, LPERR03G17050, LPERR12G15330, LPERR04G23980, LPERR06G20840, LPERR08G17630, LPERR01G12210, LPERR02G00680, LPERR08G16240, LPERR06G04220, EPlLPEG00000001853, LPERR09G01840, LPERR08G08510, LPERR08G18850, LPERR03G07580, EPlLPEG00000000145, EPlLPEG00000000066, LPERR10G09530, LPERR11G14210, LPERR09G11770,
EPlLPEG00000001586, LPERR03G08680, LPERR08G17110, LPERR03G09080, LPERR01G08380, LPERR08G12980, LPERR01G38690, LPERR10G14390, LPERR02G26810, LPERR01G10720, LPERR02G11920, LPERR07G02550, LPERR02G24380, LPERR01G29220, LPERR09G08490, EPlLPEG00000001597, LPERR04G19750, LPERR01G37130, LPERR03G03350, LPERR02G25720, LPERR10G11630, EPlLPEG00000001142, LPERR06G16830, LPERR10G04050, LPERR09G16500,
EPlLPEG00000001903, EPlLPEG00000000905, LPERR05G19670, LPERR02G05140, LPERR02G02020, LPERR04G08700, LPERR04G13800, LPERR03G08340, LPERR05G19490, LPERR08G11390, LPERR12G08280, EPlLPEG00000001004, LPERR05G04500, LPERR03G30790, LPERR01G05160, LPERR07G16200, LPERR04G07490, LPERR04G17150, EPlLPEG00000001666, LPERR08G01250, LPERR02G02240, LPERR11G07920, LPERR07G09220, EPlLPEG00000001477, LPERR11G05980,
LPERR06G14770, EPlLPEG00000000661, LPERR02G09460, LPERR06G13600, LPERR01G03730, LPERR08G16680, EPlLPEG00000001978, LPERR01G38780, LPERR02G03100, EPlLPEG00000001163, LPERR09G08930, LPERR12G13870, LPERR02G16120, LPERR03G07420, LPERR05G09900, LPERR07G01360, LPERR05G14210, LPERR08G05600, LPERR01G05290, LPERR06G17930, LPERR10G15380, LPERR01G15580, EPlLPEG00000001194, LPERR01G35590, EPlLPEG00000001925,
LPERR05G00500, LPERR03G32070, EPlLPEG00000001641, LPERR02G30350, LPERR08G15440, LPERR03G34610, LPERR04G06800, LPERR02G31580, LPERR08G05580, LPERR10G13700, LPERR10G10630, LPERR02G17320, LPERR11G07440, LPERR03G02280, LPERR01G30260, LPERR05G15370, LPERR09G13580, LPERR01G02920, EPlLPEG00000000077, LPERR03G29900, LPERR06G00060, LPERR02G14350, LPERR09G11870, LPERR08G14890, EPlLPEG00000000041,
LPERR01G11870, LPERR08G19970, LPERR03G31580, LPERR09G06070, LPERR03G16660, LPERR05G06420, LPERR01G13410, LPERR11G00900, LPERR06G21720, LPERR01G04950, LPERR06G05420, LPERR06G17000, LPERR02G12810, LPERR08G09790, EPlLPEG00000000085, LPERR09G01070, LPERR08G01420, LPERR07G01290, LPERR02G14520, LPERR11G16920, LPERR01G38920, LPERR02G25780, LPERR06G03000, LPERR12G03380, LPERR05G18490,
LPERR12G12930, EPlLPEG00000001750, LPERR08G05800, LPERR06G13410, LPERR09G04130, LPERR08G06720, LPERR02G26840, LPERR04G18370, LPERR11G12210, LPERR05G12860, LPERR01G27190, EPlLPEG00000000042, LPERR06G14120, LPERR11G02130, LPERR01G12660, LPERR02G27200, LPERR03G28510, LPERR03G33030, LPERR07G23860, LPERR02G17620, LPERR01G20230, LPERR10G06540, LPERR09G06920, LPERR10G07310, EPlLPEG00000001442,
LPERR02G21250, LPERR06G03610, LPERR03G07540, LPERR01G39700, LPERR05G13450, LPERR04G00870, LPERR08G03110, LPERR01G39030, LPERR03G23540, LPERR08G06790, LPERR03G14010, LPERR04G16890, LPERR03G13740, LPERR10G10910, LPERR05G15120, LPERR10G06010, LPERR09G14560, LPERR09G10780, LPERR04G08780, LPERR05G05540, LPERR10G14920, LPERR06G00990, LPERR02G17000, LPERR09G02770, LPERR07G00020,
LPERR04G19220, LPERR03G04640, LPERR12G00780, LPERR07G15440, LPERR07G00050, LPERR06G07660, LPERR07G14870, LPERR11G01380, LPERR10G14650, LPERR07G23870, LPERR01G24810, LPERR03G05360, LPERR02G18580, LPERR03G23270, LPERR03G12500, LPERR03G30030, LPERR12G10730, LPERR12G12430, LPERR12G08470, EPlLPEG00000001738, LPERR02G16540, LPERR11G19340, LPERR06G22980, LPERR02G01610, LPERR05G05090,
LPERR06G22730, LPERR06G04200, LPERR01G04180, LPERR05G14140, LPERR02G03110, EPlLPEG00000001148, LPERR11G12940, LPERR07G23970, LPERR01G16060, LPERR12G15070, LPERR03G11850, LPERR02G25710, LPERR04G13850, LPERR09G10070, LPERR04G04950, EPlLPEG00000001763, LPERR09G12470, LPERR10G06690, LPERR11G19570, EPlLPEG00000000160, LPERR03G20730, LPERR06G18850, LPERR04G09970, LPERR07G11280, LPERR01G14580,
LPERR03G01150, LPERR08G13560, LPERR01G26510, LPERR11G09830, LPERR10G00860, LPERR05G09560, LPERR04G26380, LPERR01G10870, LPERR10G07960, LPERR04G05810, LPERR10G04480, LPERR04G02440, LPERR03G00880, LPERR05G21380, LPERR02G28580, LPERR08G00940, LPERR04G14420, LPERR07G18290, LPERR12G08140, LPERR01G16900, LPERR12G11470, LPERR05G22560, LPERR06G10490, LPERR01G38980, LPERR10G06440,
LPERR10G14520, LPERR10G13260, LPERR03G11530, LPERR08G08450, LPERR02G09910, LPERR10G02600, LPERR11G07990, EPlLPEG00000001583, LPERR02G17800, LPERR12G04150, LPERR03G33170, LPERR02G19420, LPERR12G00790, LPERR04G00340, LPERR08G12840
